Organism: Arabidopsis halleri
Source: PlantRegMap
Method: promoter scan with the factor's binding motif, no further support

Genes with the motif in their promoter (114):
Araha.4168s0006, Araha.0687s0007, Araha.31961s0001, Araha.2504s0011, Araha.4685s0005, Araha.18890s0004, Araha.43354s0002, Araha.14100s0005, Araha.15627s0022, Araha.6492s0002, Araha.24378s0002, Araha.69313s0001, Araha.28327s0001, Araha.55677s0001, Araha.1682s0006, Araha.35276s0004, Araha.10415s0015, Araha.22473s0001, Araha.2193s0003, Araha.28036s0004, Araha.5040s0001, Araha.0091s0003, Araha.11756s0200, Araha.16110s0003, Araha.5485s0003,
Araha.28434s0003, Araha.5150s0019, Araha.17602s0001, Araha.8819s0011, Araha.19854s0001, Araha.15540s0004, Araha.15521s0008, Araha.14754s0003, Araha.4092s0018, Araha.26225s0004, Araha.10914s0002, Araha.0689s0008, Araha.46683s0001, Araha.18696s0003, Araha.4235s0008, Araha.13360s0001, Araha.15028s0001, Araha.45092s0001, Araha.33965s0002, Araha.12674s0001, Araha.24337s0002, Araha.9315s0001, Araha.1159s0011, Araha.1831s0001, Araha.18865s0001,
Araha.14656s0004, Araha.41446s0001, Araha.28943s0011, Araha.0783s0005, Araha.15617s0002, Araha.14007s0004, Araha.24158s0007, Araha.1421s0007, Araha.0526s0001, Araha.5052s0001, Araha.2561s0013, Araha.28000s0001, Araha.2152s0021, Araha.2280s0009, Araha.54390s0002, Araha.3362s0037, Araha.11825s0002, Araha.62927s0002, Araha.19277s0001, Araha.8838s0003, Araha.49951s0001, Araha.11756s0286, Araha.1084s0056, Araha.18846s0008, Araha.25676s0009,
Araha.11097s0011, Araha.26225s0001, Araha.1421s0011, Araha.15447s0009, Araha.4168s0007, Araha.12744s0001, Araha.25503s0003, Araha.3772s0002, Araha.17635s0003, Araha.26665s0001, Araha.38516s0001, Araha.6793s0009, Araha.5644s0004, Araha.2699s0004, Araha.27339s0001, Araha.16464s0003, Araha.8266s0004, Araha.1610s0010, Araha.34424s0001, Araha.19790s0003, Araha.41597s0002, Araha.1610s0009, Araha.25874s0006, Araha.2660s0012, Araha.14656s0005,
Araha.20309s0001, Araha.25808s0002, Araha.4504s0002, Araha.16136s0005, Araha.39763s0001, Araha.0018s0003, Araha.10007s0008, Araha.32924s0004, Araha.60507s0006, Araha.14319s0012, Araha.39095s0001, Araha.8327s0001, Araha.0253s0004, Araha.21305s0002

Regulon: Araha.2637s0018 targets
